Organism: Olea europaea
Source: MapMan bin assignment (PLAZA 5.0)

Genes assigned to this bin (2):
- Oeu000288.1
- Oeu007425.1

MapMan bin: Photosynthesis > calvin cycle > ribulose-1,5-bisphosphat carboxylase/oxygenase (RuBisCo) activity > RuBisCo assembly > auxiliary co-chaperone (CPN20)
Identifier: 1.2.1.2.2
Parent bin: Photosynthesis > calvin cycle > ribulose-1,5-bisphosphat carboxylase/oxygenase (RuBisCo) activity > RuBisCo assembly
